Organism: Gigaspora rosea. Proteins placed by automatic annotation (unreviewed entries).

Member: glycogen(starch) synthase (EC 2.4.1.11). Genes: C2G38_2164496 (A0A397VW40)
  [(1->4)-alpha-D-glucosyl](n) + UDP-alpha-D-glucose = [(1->4)-alpha-D-glucosyl](n+1) + UDP + H(+) [RHEA:18549]
Other members. Genes: C2G38_1958422 (A0A397VNH4)

Pathway: glycogen biosynthesis (glycan biosynthesis) in Gigaspora rosea.
